# Shinella oryzae Z-25

Carbohydrate-active enzymes of this genome, by CAZy family (locus or protein name [GenBank protein]).
Taxonomy ID: 2871820
Lineage: cellular organisms; Bacteria; Pseudomonadati; Pseudomonadota; Alphaproteobacteria; Hyphomicrobiales; Rhizobiaceae; Shinella
Glycoside Hydrolases (GH) in 35 proteins; GlycosylTransferases (GT) in 47 proteins; Carbohydrate Esterases (CE) in 4 proteins; Carbohydrate-Binding Modules (CBM) in 9 proteins

GH1 (1): K6301_12180 [UPA23929.1]
GH2 (1): K6301_08385 [UPA23224.1]
GH3 (2): K6301_19575 [UPA27737.1]; K6301_06240 (NagZ) [UPA25788.1]
GH4 (1): K6301_24515 [UPA27058.1]
GH5 (1): K6301_00470 [UPA24733.1]
GH10 (1): K6301_11350 [UPA23777.1]
GH13 (3): K6301_12665 (TreY) [UPA24011.1]; K6301_01735 [UPA24966.1]; K6301_10530 [UPA23624.1]
GH15 (1): K6301_18295 [UPA27959.1]
GH16 (1): K6301_20225 [UPA27850.1]
GH19 (1): K6301_03825 [UPA25342.1]
GH23 (3): K6301_04340 [UPA25436.1]; K6301_09355 [UPA23403.1]; K6301_09330 (fragment) [UPA26271.1]
GH25 (3): K6301_09530 [UPA23436.1]; K6301_09385 [UPA23409.1]; K6301_02645 [UPA25132.1]
GH102 (1): K6301_14945 [UPA24420.1]
GH103 (4): K6301_01230 [UPA26174.1]; K6301_11845 [UPA23868.1]; K6301_14780 [UPA24388.1]; K6301_09390 [UPA23410.1]
GH140 (1): K6301_18440 [UPA27529.1]
GHnc (3): K6301_24580 [UPA27070.1]; K6301_09840 [UPA23497.1]; K6301_01625 [UPA26177.1]
GT2 (15): K6301_18560 [UPA27549.1]; K6301_20200 [UPA27846.1]; K6301_20245 [UPA27854.1]; K6301_20235 [UPA27852.1]; K6301_18460 [UPA27533.1]; K6301_20210 [UPA27848.1]; K6301_20240 [UPA27853.1]; K6301_03070 [UPA25206.1]; K6301_15895 [UPA24591.1]; K6301_02010 (BcsA) [UPA25012.1]; K6301_04200 [UPA25413.1]; K6301_00830 [UPA24798.1]; K6301_03115 [UPA25215.1]; K6301_11345 [UPA23776.1]; K6301_11300 [UPA23768.1]
GT4 (11): K6301_17580 [UPA27369.1]; K6301_18535 [UPA27545.1]; K6301_18545 [UPA27547.1]; K6301_18445 [UPA27530.1]; K6301_18540 [UPA27546.1]; K6301_00670 [UPA24771.1]; K6301_03060 [UPA25204.1]; K6301_09980 [UPA26275.1]; K6301_03065 [UPA25205.1]; K6301_05110 [UPA25580.1]; K6301_05095 [UPA25578.1]
GT5 (1): K6301_11975 (GlgA) [UPA23889.1]
GT8 (1): K6301_04845 [UPA26221.1]
GT19 (1): K6301_06535 (LpxB) [UPA25843.1]
GT20 (1): K6301_05370 (OtsA) [UPA25629.1]
GT21 (1): K6301_07355 [UPA25986.1]
GT25 (1): K6301_03145 [UPA25219.1]
GT26 (2): K6301_01700 [UPA26178.1]; K6301_11295 [UPA23767.1]
GT28 (1): K6301_09270 (MurG) [UPA23388.1]
GT30 (1): K6301_02440 (WaaA) [UPA25092.1]
GT35 (1): K6301_11960 [UPA26300.1]
GT41 (1): K6301_01590 [UPA24939.1]
GT51 (5): K6301_14165 (MtgA) [UPA26336.1]; K6301_00505 [UPA24740.1]; K6301_05785 [UPA25707.1]; K6301_03785 [UPA25336.1]; K6301_01110 (PbpC) [UPA24851.1]
GT84+GH189+GH94 (1): K6301_14295 [UPA24300.1]
GT119 (1): K6301_09275 (FtsW) [UPA23389.1]
GT121 (1): K6301_03150 [UPA25220.1]
GTnc (1): K6301_02575 [UPA25118.1]
CE4 (2): K6301_15375 (PuuE) [UPA24496.1]; K6301_10665 (PuuE) [UPA23650.1]
CE9 (1): K6301_09115 (NagA) [UPA23358.1]
CE11 (1): K6301_09220 (LpxC) [UPA23378.1]
CBM48+GH13 (5): K6301_22310 (TreZ) [UPA26688.1]; K6301_11965 (GlgB) [UPA23887.1]; K6301_12650 (GlgX) [UPA24008.1]; K6301_12655 (TreZ) [UPA24009.1]; K6301_11985 (GlgX) [UPA23891.1]
CBM50 (3): K6301_04590 [UPA26218.1]; K6301_11810 [UPA23861.1]; K6301_15135 (LysM) [UPA24456.1]
CBM50+CBM50 (1): K6301_06295 [UPA25798.1]